A KEGG organism pathway
Organism: Lonchura striata (white-rumped munia) (Eukaryotes > Animals > Birds > Passeriformes)
Derived from the reference map by orthology, which does not show that the pathway is active here.

Reactions
cis-Aconitate => Itaconate. cis-Aconitate <=> Itaconate + CO2 (R02243, EC 4.1.1.6). Catalysed by aconitate decarboxylase: 110477957, ACOD1 (110480221).
(3S)-Citramalyl-CoA <=> Pyruvate. (3S)-Citramalyl-CoA <=> Acetyl-CoA + Pyruvate (R00237, EC 4.1.3.25). Catalysed by (S)-citramalyl-CoA lyase: CLYBL (110470545).

This pathway is C5-Branched dibasic acid metabolism - Lonchura striata (white-rumped munia).
KEGG pathway lsr00660
Class: Metabolism > Carbohydrate metabolism
